Chloroalkane and chloroalkene degradation - Pandoraea pnomenusa RB38
KEGG pathway ppno00625
Organism: Pandoraea pnomenusa RB38 (Prokaryotes > Bacteria > Betaproteobacteria > Pandoraea)
The steps and any description are KEGG's general ones. This genome's genes are matched to them by orthology.
Class: Metabolism > Xenobiotics biodegradation and metabolism

Reactions
- Chloroacetaldehyde => Chloroacetic acid. Chloroacetaldehyde + NAD+ + H2O <=> Chloroacetic acid + NADH + H+ (R05286, EC 1.2.1.3). Catalysed by aldehyde dehydrogenase (NAD+): DA70_05010, DA70_09905, DA70_23920.
- Chloroacetic acid => Glycolate. Chloroacetic acid + H2O <=> Glycolate + Hydrochloric acid (R05287, EC 3.8.1.2). Catalysed by 2-haloacid dehalogenase: DA70_05430, DA70_09435.
- trans-3-Chloro-2-propene-1-ol => trans-3-Chloroallyl aldehyde. trans-3-Chloro-2-propene-1-ol + NAD+ <=> trans-3-Chloroallyl aldehyde + NADH + H+ (R05233, EC 1.1.1.1). Catalysed by S-(hydroxymethyl)glutathione dehydrogenase / alcohol dehydrogenase: DA70_20165; alcohol dehydrogenase, propanol-preferring: DA70_04090; alcohol dehydrogenase: DA70_18460.
- trans-3-Chloroallyl aldehyde => trans-3-Chloroacrylic acid. trans-3-Chloroallyl aldehyde + H2O <=> trans-3-Chloroacrylic acid + 2 H+ (R05237, EC 1.2.1.3). Catalysed by aldehyde dehydrogenase (NAD+): DA70_05010, DA70_09905, DA70_23920.
- cis-3-Chloro-2-propene-1-ol => cis-3-Chloroallyl aldehyde. cis-3-Chloro-2-propene-1-ol + NAD+ <=> cis-3-Chloroallyl aldehyde + NADH + H+ (R05234, EC 1.1.1.1). Catalysed by S-(hydroxymethyl)glutathione dehydrogenase / alcohol dehydrogenase: DA70_20165; alcohol dehydrogenase, propanol-preferring: DA70_04090; alcohol dehydrogenase: DA70_18460.
- cis-3-Chloroallyl aldehyde => cis-3-Chloroacrylic acid. cis-3-Chloroallyl aldehyde + H2O <=> cis-3-Chloroacrylic acid + 2 H+ (R05238, EC 1.2.1.3). Catalysed by aldehyde dehydrogenase (NAD+): DA70_05010, DA70_09905, DA70_23920.
